L484_024385 targets
Morus notabilis, PlantRegMap

Method: promoter motif matches that lie in conserved elements or pass the FunTFBS conservation filter

Targets with a functional binding site (FunTFBS) (12):
G-type, hypothetical, L484_001699, L484_003991, L484_004462, L484_008664, L484_008998, L484_009095, L484_012645, L484_020808, L484_021306, L484_025120

Targets with a motif in a conserved element (146):
L484_000646, L484_001135, L484_001348, L484_001604, L484_001957, L484_002650, L484_002709, L484_003559, L484_003888, L484_004824, L484_004862, L484_004916, L484_005171, L484_005455, L484_005555, L484_005884, L484_006427, L484_006489, L484_006514, L484_006543, L484_006799, L484_006825, L484_007425, L484_007518, L484_007643,
L484_007687, L484_007720, L484_007767, L484_007952, L484_008010, L484_008382, L484_008684, L484_008870, L484_009041, L484_009952, L484_009953, L484_010142, L484_010270, L484_010328, L484_010429, L484_010745, L484_010797, L484_010872, L484_011042, L484_011193, L484_011233, L484_012042, L484_012457, L484_012458, L484_012662,
L484_012703, L484_013074, L484_013122, L484_013253, L484_013287, L484_013661, L484_013723, L484_013777, L484_013835, L484_013988, L484_014061, L484_014261, L484_014355, L484_014400, L484_014641, L484_014991, L484_015046, L484_015203, L484_015204, L484_015569, L484_015588, L484_015879, L484_016259, L484_016308, L484_016341,
L484_016407, L484_016656, L484_016900, L484_016962, L484_016995, L484_017027, L484_017222, L484_017249, L484_017960, L484_018177, L484_018357, L484_018377, L484_018423, L484_018470, L484_018688, L484_018689, L484_019186, L484_019191, L484_019622, L484_019915, L484_020555, L484_021214, L484_021597, L484_021600, L484_021640,
L484_021701, L484_022083, L484_022157, L484_022497, L484_022658, L484_022859, L484_022874, L484_023017, L484_023150, L484_023170, L484_023446, L484_023469, L484_023596, L484_023597, L484_023858, L484_023913, L484_024017, L484_024043, L484_024146, L484_024394, L484_024637, L484_024889, L484_025128, L484_025661, L484_025686,
L484_025723, L484_025745, L484_025760, L484_026114, L484_026438, L484_026461, L484_026574, L484_026742, L484_026799, L484_026813, L484_026878, L484_026929, L484_026936, L484_027043, L484_027044, L484_027162, L484_027394, L484_027416, L484_027476, L484_027727, L484_027826
